Acetyl-CoA biosynthesis in Kitasatospora acidiphila

Class: Metabolic intermediate biosynthesis. Proteins placed by automatic annotation (unreviewed entries).

Sub-pathway: acetyl-CoA from acetate
Step 1 of 2: acetate kinase (EC 2.7.2.1). Genes: ackA (E6W39_15635, A0A540W300)
  acetate + ATP = acetyl phosphate + ADP [RHEA:11352]
Step 2 of 2: phosphate acetyltransferase (EC 2.3.1.8). Genes: E6W39_15630 (A0A540W2Z8)
  acetyl-CoA + phosphate = acetyl phosphate + CoA [RHEA:19521]
